Protein homeostasis > ubiquitin-proteasome system > 26S proteasome > 19S regulatory particle > non-ATPase components > regulatory component RPN12
Brassica oleracea, MapMan bin assignment (PLAZA 5.0)

Identifier: 19.2.5.2.2.11
Parent bin: Protein homeostasis > ubiquitin-proteasome system > 26S proteasome > 19S regulatory particle > non-ATPase components

Genes assigned to this bin (2):
- BolC9t54634H
- BolC9t54666H
